# Canavan disease pathway

Organism: Chinchilla lanigera
Source: Rat Genome Database Pathway Ontology annotations
Evidence codes: ISO sequence orthology

A rare autosomal recessive condition characterized by degeneration of the nervous system due to white matter vacuolization and demeylination. It results from defects in ASPA, aspartoacylase gene involved in several amino acid metabolic pathways.

Genes annotated directly: ISO from SMPDB (12):
- Abat (4-aminobutyrate aminotransferase)
- Cad (carbamoyl-phosphate synthetase 2, aspartate transcarbamylase, and dihydroorotase)
- Nars1 (asparaginyl-tRNA synthetase 1)
- Ass1 (argininosuccinate synthase 1)
- Dars1 (aspartyl-tRNA synthetase 1)
- Adss1 (adenylosuccinate synthase 1)
- Aspa (aspartoacylase)
- Ddo (D-aspartate oxidase)
- Asl (argininosuccinate lyase)
- Il4i1 (interleukin 4 induced 1)
- Gad1 (glutamate decarboxylase 1)
- Adsl (adenylosuccinate lyase)

Identifier: PW:0001417
Synonyms: Canavan-Van Bogaert-Bertrand disease pathway
Parent terms: is a neurodegenerative pathway; is a inborn error of brain metabolic pathway
